L-methionine biosynthesis via salvage pathway in Lentibacillus persicus

Class: Amino-acid biosynthesis. Proteins placed by automatic annotation (unreviewed entries).

Sub-pathway: S-methyl-5-thio-alpha-D-ribose 1-phosphate from S-methyl-5'-thioadenosine (hydrolase route)
Step 1 of 2: adenosylhomocysteine nucleosidase (EC 3.2.2.9); methylthioadenosine nucleosidase (EC 3.2.2.16). Genes: mtnN (SAMN05216238_102223, A0A1I1TD03)
  S-methyl-5'-thioadenosine + H2O = 5-(methylsulfanyl)-D-ribose + adenine [RHEA:13617]
  5'-deoxyadenosine + H2O = 5-deoxy-D-ribose + adenine [RHEA:29859]
  S-adenosyl-L-homocysteine + H2O = S-(5-deoxy-D-ribos-5-yl)-L-homocysteine + adenine [RHEA:17805]
